A KEGG organism pathway
Organism: Lactococcus petauri (Prokaryotes > Bacteria > Bacilli > Lactococcus)
Derived from the reference map by orthology, which does not show that the pathway is active here.

## Reaction sequence 1
1) alpha-D-Glucose => alpha-D-Glucose 6-phosphate. ATP + alpha-D-Glucose <=> ADP + alpha-D-Glucose 6-phosphate (R01786, EC 2.7.1.2). Catalysed by glucokinase: glcK (lgb_01799).
2) alpha-D-Glucose 6-phosphate <=> D-Fructose 6-phosphate (R13199, EC 5.3.1.9). Catalysed by glucose-6-phosphate isomerase: pgi (lgb_01923).
3) D-Fructose 6-phosphate => D-Fructose 1,6-bisphosphate. ATP + D-Fructose 6-phosphate <=> ADP + D-Fructose 1,6-bisphosphate (R00756, EC 2.7.1.11). Catalysed by 6-phosphofructokinase 1: pfkA (lgb_00653).
4) D-Fructose 1,6-bisphosphate <=> Glycerone phosphate + D-Glyceraldehyde 3-phosphate (R01068, EC 4.1.2.13). Catalysed by fructose-bisphosphate aldolase, class II: fba_2 (lgb_01722).
5) Glycerone phosphate <=> D-Glyceraldehyde 3-phosphate. D-Glyceraldehyde 3-phosphate <=> Glycerone phosphate (R01015, EC 5.3.1.1). Catalysed by triosephosphate isomerase (TIM): tpiA (lgb_00685).
6) D-Glyceraldehyde 3-phosphate <=> 3-Phospho-D-glyceroyl phosphate. D-Glyceraldehyde 3-phosphate + Orthophosphate + NAD+ <=> 3-Phospho-D-glyceroyl phosphate + NADH + H+ (R01061, EC 1.2.1.12). Catalysed by glyceraldehyde 3-phosphate dehydrogenase (phosphorylating): gap (lgb_01985).
7) 3-Phospho-D-glyceroyl phosphate <=> 3-Phospho-D-glycerate. ATP + 3-Phospho-D-glycerate <=> ADP + 3-Phospho-D-glyceroyl phosphate (R01512, EC 2.7.2.3). Catalysed by phosphoglycerate kinase: pgk (lgb_01874).
8) 3-Phospho-D-glycerate <=> 2-Phospho-D-glycerate. 2-Phospho-D-glycerate <=> 3-Phospho-D-glycerate (R01518, EC 5.4.2.11). Catalysed by 2,3-bisphosphoglycerate-dependent phosphoglycerate mutase: gpmA_1 (lgb_00214).
9) 2-Phospho-D-glycerate <=> Phosphoenolpyruvate. 2-Phospho-D-glycerate <=> Phosphoenolpyruvate + H2O (R00658, EC 4.2.1.11). Catalysed by enolase 1/2/3: eno (lgb_01499).
10) Phosphoenolpyruvate => Pyruvate. ATP + Pyruvate <=> ADP + Phosphoenolpyruvate (R00200, EC 2.7.1.40). Catalysed by pyruvate kinase: pyk (lgb_00654).

## Reaction sequence 2
1) Pyruvate + Thiamin diphosphate => 2-(alpha-Hydroxyethyl)thiamine diphosphate. Pyruvate + Thiamin diphosphate <=> 2-(alpha-Hydroxyethyl)thiamine diphosphate + CO2 (R00014, EC 1.2.4.1). Catalysed by pyruvate dehydrogenase E1 component subunit alpha: pdhA (lgb_00029); pyruvate dehydrogenase E1 component subunit beta: pdhB (lgb_00028).
2) 2-(alpha-Hydroxyethyl)thiamine diphosphate + Enzyme N6-(lipoyl)lysine <=> [Dihydrolipoyllysine-residue acetyltransferase] S-acetyldihydrolipoyllysine + Thiamin diphosphate (R03270, EC 1.2.4.1). Catalysed by pyruvate dehydrogenase E1 component subunit alpha: pdhA; pyruvate dehydrogenase E1 component subunit beta: pdhB.
3) [Dihydrolipoyllysine-residue acetyltransferase] S-acetyldihydrolipoyllysine <=> Acetyl-CoA + Enzyme N6-(dihydrolipoyl)lysine. Acetyl-CoA + Enzyme N6-(dihydrolipoyl)lysine <=> CoA + [Dihydrolipoyllysine-residue acetyltransferase] S-acetyldihydrolipoyllysine (R02569, EC 2.3.1.12). Catalysed by pyruvate dehydrogenase E2 component (dihydrolipoyllysine-residue acetyltransferase): pdhC (lgb_00027).
  Alternative to steps 1-3: Pyruvate => Acetyl-CoA. Pyruvate + CoA + NAD+ <=> Acetyl-CoA + CO2 + NADH + H+ (R00209, EC 1.2.1.104). Catalysed by pyruvate dehydrogenase E1 component subunit alpha: pdhA; pyruvate dehydrogenase E1 component subunit beta: pdhB; dihydrolipoyl dehydrogenase: pdhD (lgb_00026); pyruvate dehydrogenase E2 component (dihydrolipoyllysine-residue acetyltransferase): pdhC. Alternatively: 2 Reduced ferredoxin + Acetyl-CoA + CO2 + 2 H+ <=> 2 Oxidized ferredoxin + Pyruvate + CoA (R01196, EC 1.2.7.1). Catalysed by pyruvate-ferredoxin/flavodoxin oxidoreductase: lgb_00309. Alternatively: Pyruvate + CoA + Oxidized flavodoxin <=> Acetyl-CoA + CO2 + Reduced flavodoxin (R10866, EC 1.2.8.1). Catalysed by pyruvate-ferredoxin/flavodoxin oxidoreductase: lgb_00309.
4) Enzyme N6-(dihydrolipoyl)lysine <=> Enzyme N6-(lipoyl)lysine. Enzyme N6-(dihydrolipoyl)lysine + NAD+ <=> Enzyme N6-(lipoyl)lysine + NADH + H+ (R07618, EC 1.8.1.4). Catalysed by dihydrolipoyl dehydrogenase: pdhD.

## Further reactions
  D-Fructose 1,6-bisphosphate => D-Fructose 6-phosphate. D-Fructose 1,6-bisphosphate + H2O <=> D-Fructose 6-phosphate + Orthophosphate (R00762, EC 3.1.3.11). Catalysed by fructose-1,6-bisphosphatase III: fbp (lgb_01458).
  alpha-D-Glucose <=> beta-D-Glucose (R01602, EC 5.1.3.3). Catalysed by aldose 1-epimerase: galM (lgb_01765).
  beta-D-Glucose => beta-D-Glucose 6-phosphate. ATP + beta-D-Glucose <=> ADP + beta-D-Glucose 6-phosphate (R01600, EC 2.7.1.2). Catalysed by glucokinase: glcK.
  alpha-D-Glucose 6-phosphate <=> beta-D-Glucose 6-phosphate (R02739, EC 5.3.1.9). Catalysed by glucose-6-phosphate isomerase: pgi.
  alpha-D-Glucose 6-phosphate <=> beta-D-Fructose 6-phosphate (R02740, EC 5.3.1.9). Catalysed by glucose-6-phosphate isomerase: pgi.
  Pyruvate <=> Phosphoenolpyruvate. ATP + Pyruvate + Orthophosphate <=> AMP + Phosphoenolpyruvate + Diphosphate (R00206, EC 2.7.9.1). Catalysed by pyruvate, orthophosphate dikinase: ppdK (lgb_01156).
  (S)-Lactate <=> Pyruvate. (S)-Lactate + NAD+ <=> Pyruvate + NADH + H+ (R00703, EC 1.1.1.27). Catalysed by L-lactate dehydrogenase: ldh (lgb_00173), lgb_00424, ldh1 (lgb_00655).
  Ethanol <=> Acetaldehyde. Ethanol + NAD+ <=> Acetaldehyde + NADH + H+ (R00754, EC 1.1.1.1). Catalysed by acetaldehyde dehydrogenase / alcohol dehydrogenase: adhE (lgb_01919).
  D-Glucose 1-phosphate => alpha-D-Glucose. D-Glucose 1-phosphate + H2O <=> alpha-D-Glucose + Orthophosphate (R00947, EC 3.1.3.10). Catalysed by glucose-1-phosphatase: lgb_00072.
  D-Glucose 1-phosphate <=> alpha-D-Glucose 6-phosphate (R00959, EC 5.4.2.2). Catalysed by phosphoglucomutase: pgcA (lgb_01633).
  D-Glucose => alpha-D-Glucose 6-phosphate. Protein N(pi)-phospho-L-histidine + D-Glucose <=> Protein histidine + alpha-D-Glucose 6-phosphate (R02738, EC 2.7.1.199). Catalysed by sugar PTS system EIIA component: crr (lgb_01209); maltose/glucose PTS system EIICB component: lgb_00606.
  Salicin => Salicin 6-phosphate. Protein N(pi)-phospho-L-histidine + Salicin <=> Protein histidine + Salicin 6-phosphate (R04394, EC 2.7.1.-). Catalysed by beta-glucoside (arbutin/salicin/cellobiose) PTS system EIICB component: bglF_1 (lgb_00548); sugar PTS system EIIA component: crr.
  Salicin 6-phosphate => beta-D-Glucose 6-phosphate. Salicin 6-phosphate + H2O <=> Salicyl alcohol + beta-D-Glucose 6-phosphate (R05134, EC 3.2.1.86). Catalysed by 6-phospho-beta-glucosidase: bglA (lgb_00296), bglC (lgb_00297), bglH_1 (lgb_00481), bglH_2 (lgb_00549), gmuD_1 (lgb_00858), bglH_3 (lgb_00959), gmuD_2 (lgb_00998), bglH_4 (lgb_01717), bglH_5 (lgb_01718).
  Arbutin => Arbutin 6-phosphate. Protein N(pi)-phospho-L-histidine + Arbutin <=> Protein histidine + Arbutin 6-phosphate (R05132, EC 2.7.1.-). Catalysed by beta-glucoside (arbutin/salicin/cellobiose) PTS system EIICB component: bglF_1; sugar PTS system EIIA component: crr.
  Arbutin 6-phosphate => beta-D-Glucose 6-phosphate. Arbutin 6-phosphate + H2O <=> Hydroquinone + beta-D-Glucose 6-phosphate (R05133, EC 3.2.1.86). Catalysed by 6-phospho-beta-glucosidase: bglA, bglC, bglH_1, bglH_2, gmuD_1, bglH_3, gmuD_2, bglH_4, bglH_5.

## Compounds on the reference map, across all species
Pyruvate; Acetyl-CoA; D-Glucose; Acetate; Oxaloacetate; Thiamin diphosphate; Phosphoenolpyruvate; Acetaldehyde; D-Fructose 6-phosphate; D-Glucose 1-phosphate; Glycerone phosphate; D-Glyceraldehyde 3-phosphate; (S)-Lactate; 3-Phospho-D-glycerate; beta-D-Glucose; 3-Phospho-D-glyceroyl phosphate; alpha-D-Glucose; D-Fructose 1,6-bisphosphate; Ethanol; 2-Phospho-D-glycerate; alpha-D-Glucose 6-phosphate; 2,3-Bisphospho-D-glycerate; beta-D-Glucose 6-phosphate; Salicin; 2-(alpha-Hydroxyethyl)thiamine diphosphate; Arbutin; Arbutin 6-phosphate; Salicin 6-phosphate; Enzyme N6-(lipoyl)lysine; Enzyme N6-(dihydrolipoyl)lysine; [Dihydrolipoyllysine-residue acetyltransferase] S-acetyldihydrolipoyllysine

Name of this pathway: Glycolysis / Gluconeogenesis - Lactococcus petauri
KEGG pathway lpet00010
Class: Metabolism > Carbohydrate metabolism

Glycolysis is the process of converting glucose into pyruvate and generating small amounts of ATP (energy) and NADH (reducing power). It is a central pathway that produces important precursor metabolites: six-carbon compounds of glucose-6P and fructose-6P and three-carbon compounds of glycerone-P, glyceraldehyde-3P, glycerate-3P, phosphoenolpyruvate, and pyruvate. Acetyl-CoA, another important precursor metabolite, is produced by oxidative decarboxylation of pyruvate. When the enzyme genes of this pathway are examined in completely sequenced genomes, the reaction steps of three-carbon compounds from glycerone-P to pyruvate form a conserved core module, which is found in almost all organisms and which sometimes contains operon structures in bacterial genomes. Gluconeogenesis is a synthesis pathway of glucose from noncarbohydrate precursors. It is essentially a reversal of glycolysis with minor variations of alternative paths.

## Modules complete in this genome
  Glycolysis, core module involving three-carbon compounds (M00002)
  Glycolysis (Embden-Meyerhof pathway), glucose => pyruvate (M00001)
  Pyruvate oxidation, pyruvate => acetyl-CoA (M00307)

## Related pathways
  Citrate cycle (TCA cycle); Pentose phosphate pathway; Starch and sucrose metabolism; Pyruvate metabolism; Propanoate metabolism
